Organism: Cenchrus purpureus
Source: MapMan bin assignment (PLAZA 5.0)

Genes assigned to this bin (1):
- GWHGAORA008529

MapMan bin: Protein translocation > peroxisome > PEX19 insertion system > membrane anchor component PEX3
Identifier: 23.4.2.2
Parent bin: Protein translocation > peroxisome > PEX19 insertion system
